Pathway: Selenocompound metabolism - Tetragenococcus osmophilus
KEGG pathway too00450
Organism: Tetragenococcus osmophilus (Prokaryotes > Bacteria > Bacilli > Tetragenococcus)
Derived from the reference map by orthology, which does not show that the pathway is active here.
Class: Metabolism > Metabolism of other amino acids

Reactions
L-Selenocysteine => L-Alanine + Hydrogen selenide. L-Selenocysteine + Reduced acceptor <=> Hydrogen selenide + L-Alanine + Acceptor (R03599, EC 4.4.1.16). Catalysed by cysteine desulfurase / selenocysteine lyase: C7K38_06460.
L-Selenocystathionine => Selenohomocysteine. L-Selenocystathionine + H2O <=> Selenohomocysteine + Ammonia + Pyruvate (R04941, EC 4.4.1.13). Catalysed by cysteine-S-conjugate beta-lyase: C7K38_06625; cysteine-S-conjugate beta-lyase: C7K38_01570, C7K38_02055, C7K38_02300.
L-Selenomethionine => Selenomethionyl-tRNA(Met). ATP + L-Selenomethionine + tRNA(Met) <=> AMP + Diphosphate + Selenomethionyl-tRNA(Met) (R04773, EC 6.1.1.10). Catalysed by methionyl-tRNA synthetase: C7K38_06380.
Selenite => Hydrogen selenide. Hydrogen selenide + 3 NADP+ + 3 H2O <=> Selenite + 3 NADPH + 5 H+ (R03596, EC 1.8.1.9). Catalysed by thioredoxin reductase (NADPH): trxB (C7K38_03330).
Methylselenic acid => Methaneselenol. 2 NADPH + 2 H+ + Methylselenic acid <=> 2 NADP+ + 2 H2O + Methaneselenol (R09372, EC 1.8.1.9). Catalysed by thioredoxin reductase (NADPH): trxB.
